Organism: Grimontia indica. Proteins placed by automatic annotation (unreviewed entries).

Sub-pathway: indole and pyruvate from L-tryptophan
Step 1 of 1: tryptophanase (EC 4.1.99.1). Genes: tnaA (D515_03346, R1IK87)
  L-tryptophan + H2O = indole + pyruvate + NH4(+) [RHEA:19553]

Pathway: L-tryptophan degradation via pyruvate pathway (amino-acid degradation) in Grimontia indica.
